Inorganic Ion Transport and Metabolism in Saccharomonospora saliphila YIM 90502
Subsystem of EMBL GEMs Saccharomonospora saliphila YIM 90502, a genome-scale metabolic model of Saccharomonospora saliphila YIM 90502. It holds 34 reactions and 16 genes.
The model file names no subsystems; reactions are grouped by the subsystem or pathway that their identifiers have in BiGG, VMH, KEGG or MetaCyc, so a group may be only a fragment of its pathway.

1. Cuprous Oxidase (Cu+1) (CU1Opp), EC 1.16.3
   4 Cu+ + 4 H+ + O2 => 4 Cu2+ + 2 H2O  (periplasm)
   Genes: WP_019813044.1

2. Copper transport in via permease (no H+) (CU2tpp)
   Cu2+ [periplasm] => Cu2+ [cytosol]

3. Copper (Cu+2) ABC transporter (periplasm) (CU2abcpp), EC 3.6.3.4
   ATP [cytosol] + Cu2+ [cytosol] + H2O [cytosol] => ADP [cytosol] + H+ [cytosol] + Phosphate [cytosol] + Cu2+ [periplasm]
   Genes: WP_083940104.1

4. Glycosyl transferase (ENTERGLCT1)
   Enterochelin + UDPglucose => H+ + UDP + Enterobactin monoglycosylated  (cytosol)
   Genes: WP_019813745.1

5. Glycosyl transferase (ENTERGLCT2)
   UDPglucose + Enterobactin monoglycosylated => H+ + UDP + Salmochelin-S4  (cytosol)
   Genes: WP_019813745.1

6. FMNH2-dependent monooxygenase (methanesulfonate) (FDMO2), EC 1.14.14.5
   Reduced FMN + Methanesulfonate + O2 => Formaldehyde + FMN + H+ + H2O + Sulfite  (cytosol)
   Genes: WP_028662076.1 or WP_048876868.1

7. Enterochelin transport (secretion periplasm) (FEENTERtex)
   Enterochelin [periplasm] + H+ [periplasm] => H+ [cytosol] + Enterochelin [extracellular space]

8. Hydrogen sulfide oxidation (H2SO)
   Hydrogen sulfide + 2 O2 => 2 H+ + Sulfate  (cytosol)

9. Mercury (Hg+2) ABC transporter (periplasm) (HG2abcpp)
   ATP [cytosol] + H2O [cytosol] + Hg2+ [cytosol] => ADP [cytosol] + H+ [cytosol] + Phosphate [cytosol] + Hg2+ [periplasm]
   Genes: WP_083940104.1

10. Magnesium (Mg+2) ABC transporter (ubtake, periplasm) (MG2uabcpp), EC 3.6.3.2
   ATP [cytosol] + H2O [cytosol] + Magnesium [periplasm] => ADP [cytosol] + H+ [cytosol] + Magnesium [cytosol] + Phosphate [cytosol]
   Genes: WP_028661626.1

11. Manganese (Mn+2) transport out via proton antiport (periplasm) (MN2t3pp)
   Mn2+ [cytosol] + H+ [periplasm] => H+ [cytosol] + Mn2+ [periplasm]
   Genes: WP_019812960.1

12. Sodium proton antiporter (H:NA is 2) (periplasm) (NAt3_2pp)
   Sodium [cytosol] + 2 H+ [periplasm] => 2 H+ [cytosol] + Sodium [periplasm]
   Genes: WP_019813365.1

13. Ammonia reversible transport (periplasm) (NH4tpp)
   Ammonium [periplasm] <=> Ammonium [cytosol]
   Genes: none (spontaneous)

14. O2 transport via diffusion (periplasm) (O2tpp)
   O2 [periplasm] <=> O2 [cytosol]
   Genes: none (spontaneous)

15. Phosphate reversible transport via symport (periplasm) (PIt2rpp)
   H+ [periplasm] + Phosphate [periplasm] <=> H+ [cytosol] + Phosphate [cytosol]

16. Salmochelin S4 transport secretion periplasm (SALCHS4tex)
   H+ [periplasm] + Salmochelin-S4 [periplasm] => H+ [cytosol] + Salmochelin-S4 [extracellular space]

17. Cadmium (Cd+2) ABC transporter (periplasm) (CD2abcpp), EC 3.6.3.46
   ATP [cytosol] + Cadmium [cytosol] + H2O [cytosol] => ADP [cytosol] + H+ [cytosol] + Phosphate [cytosol] + Cadmium [periplasm]
   Genes: WP_083940104.1

18. Cadmium (+2) transport in via permease (no H+) (CD2tpp)
   Cadmium [periplasm] => Cadmium [cytosol]

19. Cadmium (Cd+2) transport out via proton antiport (periplasm) (CD2t3pp)
   Cadmium [cytosol] + H+ [periplasm] => H+ [cytosol] + Cadmium [periplasm]
   Genes: WP_019812960.1

20. Cobalt (Co+2) ABC transporter (periplasm) (COBALT2abcpp)
   ATP [cytosol] + Co2+ [cytosol] + H2O [cytosol] => ADP [cytosol] + H+ [cytosol] + Phosphate [cytosol] + Co2+ [periplasm]
   Genes: WP_083940104.1

21. Cobalt transport in via permease (no H+) (COBALT2tpp)
   Co2+ [periplasm] => Co2+ [cytosol]

22. Cobalt (Co+2) transport out via proton antiport (periplasm) (COBALT2t3pp)
   Co2+ [cytosol] + H+ [periplasm] => H+ [cytosol] + Co2+ [periplasm]
   Genes: WP_019812960.1

23. Iron (II) transport via ABC system (periplasm) (FE2abcpp)
   ATP [cytosol] + H2O [cytosol] + Fe2+ [periplasm] => ADP [cytosol] + Fe2+ [cytosol] + H+ [cytosol] + Phosphate [cytosol]
   Genes: WP_028662016.1

24. Iron (Fe+2) transport out via proton antiport (periplasm) (FE2t3pp)
   Fe2+ [cytosol] + H+ [periplasm] => H+ [cytosol] + Fe2+ [periplasm]

25. Iron (II) transport in via proton symport (periplasm) (FE2t2pp)
   Fe2+ [periplasm] + H+ [periplasm] => Fe2+ [cytosol] + H+ [cytosol]
   Genes: WP_019814073.1

26. Ferroxidase (FEROpp), EC 1.16.3.1
   4 Fe2+ + 4 H+ + O2 => 4 Fe3+ + 2 H2O  (periplasm)
   Genes: WP_019813044.1

27. Potassium transport in via proton symport (periplasm) (Kt2pp)
   H+ [periplasm] + Potassium [periplasm] => H+ [cytosol] + Potassium [cytosol]
   Genes: WP_019816648.1 or WP_028661874.1

28. Potassium transport out via proton antiport (periplasm) (Kt3pp)
   Potassium [cytosol] + H+ [periplasm] => H+ [cytosol] + Potassium [periplasm]
   Genes: WP_019815876.1

29. Nickle (Ni+2) ABC transporter (periplasm) (NI2abcpp), EC 3.6.3.24
   ATP [cytosol] + H2O [cytosol] + Nickel [cytosol] => ADP [cytosol] + H+ [cytosol] + Phosphate [cytosol] + Nickel [periplasm]
   Genes: WP_083940104.1

30. Nickel transport via ABC system (uptake, periplasm) (NI2uabcpp), EC 3.6.3.24
   ATP [cytosol] + H2O [cytosol] + Nickel [periplasm] => ADP [cytosol] + H+ [cytosol] + Nickel [cytosol] + Phosphate [cytosol]
   Genes: WP_019813900.1 and WP_019815280.1 and WP_019815283.1

31. Nickle (Ni+2) transport out via proton antiport (periplasm) (NI2t3pp)
   Nickel [cytosol] + H+ [periplasm] => H+ [cytosol] + Nickel [periplasm]
   Genes: WP_019812960.1

32. Zinc (Zn+2) ABC transporter, efflux (periplasm) (ZN2abcpp), EC 3.6.3.5
   ATP [cytosol] + H2O [cytosol] + Zinc [cytosol] => ADP [cytosol] + H+ [cytosol] + Phosphate [cytosol] + Zinc [periplasm]
   Genes: WP_083940104.1

33. Zinc transport in via permease (no H+) (ZN2tpp)
   Zinc [periplasm] => Zinc [cytosol]

34. Zinc (Zn+2) transport out via proton antiport (periplasm) (ZN2t3pp)
   Zinc [cytosol] + H+ [periplasm] => H+ [cytosol] + Zinc [periplasm]
   Genes: WP_019812960.1